Phospholipid biosynthesis in Actinacidiphila bryophytorum DS3

Genome GCF_024927965.1 (Actinomycetota); 6 of 8 orthologous groups present.

- PlsC, 1-acyl-sn-glycerol-3-phosphate acyltransferase (COG0204; EC 2.3.1.51): NYE86_RS09280 (WP_259442753.1, 232 aa), NYE86_RS10720 (WP_259442774.1, 194 aa), NYE86_RS11950 (WP_205045652.1, 222 aa), NYE86_RS14070 (WP_259439090.1, 247 aa), NYE86_RS16300 (WP_205048138.1, 240 aa), NYE86_RS27040 (WP_259441249.1, 240 aa), NYE86_RS32410 (WP_259442061.1, 282 aa), NYE86_RS34530 (WP_259442394.1, 278 aa)
  a 1-acyl-sn-glycero-3-phosphate + an acyl-CoA = a 1,2-diacyl-sn-glycero-3-phosphate + CoA
- CdsA, CDP-diglyceride synthetase (COG0575; EC 2.7.7.41): NYE86_RS26615 (WP_259441187.1, 332 aa)
  a 1,2-diacyl-sn-glycero-3-phosphate + CTP + H(+) = a CDP-1,2-diacyl-sn-glycerol + diphosphate
- Cls, Phosphatidylserine/phosphatidylglycerophosphate/cardiolipin synthase (COG1502; EC 2.7.8.8): NYE86_RS20825 (WP_259440231.1, 426 aa)
  a CDP-1,2-diacyl-sn-glycerol + L-serine = a 1,2-diacyl-sn-glycero-3-phospho-L-serine + CMP + H(+)
- Psd, Phosphatidylserine decarboxylase (COG0688; EC 4.1.1.65): NYE86_RS24215 (WP_259440817.1, 215 aa)
  a 1,2-diacyl-sn-glycero-3-phospho-L-serine + H(+) = a 1,2-diacyl-sn-glycero-3-phosphoethanolamine + CO2
- PgsA, Phosphatidylglycerophosphate synthase (COG0558; EC 2.7.8.5): NYE86_RS11645 (WP_259438719.1, 203 aa), NYE86_RS12190 (WP_259442786.1, 220 aa), NYE86_RS14565 (WP_259439161.1, 202 aa), NYE86_RS23705 (WP_259440731.1, 259 aa), NYE86_RS26175 (WP_259441126.1, 287 aa)
  a CDP-1,2-diacyl-sn-glycerol + sn-glycerol 3-phosphate = a 1,2-diacyl-sn-glycero-3-phospho-(1'-sn-glycero-3'-phosphate) + CMP + H(+)
- PgpB, Membrane-associated phospholipid phosphatase (COG0671; EC 3.1.3.27): NYE86_RS03185 (WP_259437393.1, 198 aa), NYE86_RS12780 (WP_259438890.1, 217 aa), NYE86_RS17205 (WP_259442856.1, 2237 aa)
  a 1,2-diacyl-sn-glycero-3-phospho-(1'-sn-glycero-3'-phosphate) + H2O = a 1,2-diacyl-sn-glycero-3-phospho-(1'-sn-glycerol) + phosphate
Not found in this genome: PlsB (COG2937), PgpA (COG1267)
